Cellular respiration > pyruvate oxidation
Arabidopsis thaliana, MapMan bin assignment (PLAZA 5.0)

Identifier: 2.2
Parent bin: Cellular respiration
Child terms with annotated genes: Cellular respiration > pyruvate oxidation > mitochondrial pyruvate dehydrogenase complex (9)

Cellular respiration > pyruvate oxidation > mitochondrial pyruvate dehydrogenase complex (9):
AT1G54220, AT3G13930, E1 ALPHA, IAR4, LTA3, MAB1, mtLPD1, mtLPD2, PDK
